Organism: Methylobacterium radiodurans. Proteins placed by automatic annotation (unreviewed entries).

Member: ferredoxin:protochlorophyllide reductase (ATP-dependent) (EC 1.3.7.7). Genes: bchB (DK427_18020, A0A2U8VUC6), bchN (DK427_18025, A0A2U8VUK4), bchL (DK427_18010, A0A2U8VVY4)
  chlorophyllide a + oxidized 2[4Fe-4S]-[ferredoxin] + 2 ADP + 2 phosphate = protochlorophyllide a + reduced 2[4Fe-4S]-[ferredoxin] + 2 ATP + 2 H2O [RHEA:28202]
Member: magnesium-protoporphyrin IX monomethyl ester (oxidative) cyclase (EC 1.14.13.81). Genes: acsF (DK427_17970, A0A2U8VZ74)
  Mg-protoporphyrin IX 13-monomethyl ester + 3 NADPH + 3 O2 + 2 H(+) = 3,8-divinyl protochlorophyllide a + 3 NADP(+) + 5 H2O [RHEA:33235]

Pathway: bacteriochlorophyll biosynthesis (light-independent) (porphyrin-containing compound metabolism) in Methylobacterium radiodurans.
